# IGLV5-37
Organism: Homo sapiens
Evidence: text mining, prediction, high-throughput screens or automatic expansion of pathway diagrams; not curated as such by hand
Identifier: A0A075B6J1
Protein name: Immunoglobulin lambda variable 5-37

Text-mined or predicted regulation:
- Transcription factors without a cited paper, each regulates transcription of IGLV5-37: EGR1, ZNF263 [PAZAR, DoRothEA confidence D]

Intercellular roles and location: cell surface, ecm, extracellular, plasma membrane, secreted